Organism: Oryza barthii

Inferred computationally, by protein orthology, from the curated rice pathway; names of forms and residue numbers follow that pathway's proteins.

Steps, following the curated links (steps without a link are placed after those that make their inputs):

Reaction 1: Glutaminase
L-Gln + H2O → L-Glu + NH3
Takes place in: cytosol
Catalysed by: glutaminase, glutaminase activity (EC 3.5.1.2)
Where:
  L-Gln = L-glutamine zwitterion
  L-Glu = L-glutamate(1-)
  glutaminase = any of OBART02G29640, OBART06G10130
Next: step 2

Reaction 2: glutamate 5-kinase
L-Glu + ATP → L-glutamate-5-phosphate + ADP
Takes place in: cytosol
Catalysed by: OBART05G18960, glutamate 5-kinase activity (EC 2.7.2.11)
Where:
  L-glutamate-5-phosphate = L-gamma-glutamyl phosphate
Next: step 3

Reaction 3: glutamate-5-semialdehyde dehydrogenase
L-glutamate-5-phosphate + NADPH + H+ → L-Glu5S + Pi + NADP+
Takes place in: cytosol
Catalysed by: OBART05G18960, glutamate-5-semialdehyde dehydrogenase (NADP+) activity (EC 1.2.1.41)
Where:
  L-Glu5S = L-glutamic 5-semialdehyde zwitterion
Next: step 5
Leads on, in another pathway, to: ornithine aminotransferase

Reaction 4: arginase
L-Arg + H2O → L-Orn + Urea
Takes place in: cytosol
Catalysed by: OBART04G00240, arginase activity (EC 3.5.3.1)
Where:
  L-Arg = L-argininium(1+)
  L-Orn = L-ornithinium(1+)
Next: step 5, step 6
Leads on, in another pathway, to: ornithine carbamoyltransferase; ornithine aminotransferase; Conversion of L-Ornithine to L-citrulline

Reaction 5: ornithine aminotransferase (L-glutamate-5-semialdehyde to L-ornithine)
L-Glu + L-Glu5S → L-Orn + 2OG
Takes place in: cytosol
Where:
  2OG = 2-oxoglutarate(2-)
Follows, from another pathway: ornithine carbamoyltransferase

Reaction 6: ornithine carbamoyltransferase (L-ornithine to L-citrulline)
L-Orn + CAP → L-Cit + Pi
Takes place in: cytosol
Where:
  CAP = carbamoyl phosphate(2-)
  L-Cit = L-citrulline zwitterion
Follows, from another pathway: Synthesis of L-Ornithine catalyzed by acetyltransferase; Synthesis of L-Ornithine catalyzed by deacetylase; ornithine aminotransferase

Reaction 7: Proline dehydrogenase
FAD + L-Pro → FADH2 + 1PYR-5COOH
Takes place in: mitochondrial matrix
Catalysed by: OBART10G17920, proline dehydrogenase activity (EC 1.5.5.2)
Where:
  L-Pro = L-proline zwitterion
  1PYR-5COOH = (S)-1-pyrroline-5-carboxylate
Leads on, in another pathway, to: 1-pyrroline-5-carboxylate dehydrogenase

Genes (5): OBART02G29640, OBART04G00240, OBART05G18960, OBART06G10130, OBART10G17920

These steps make up the pathway: Citrulline biosynthesis
Plant Reactome R-OBA-1119495; GO: L-citrulline biosynthetic process (GO:0019240)

Part of: Amino acid biosynthesis